Aromatic amino acid biosynthesis in Methanoplanus endosymbiosus DSM 3599

Genome GCF_024662215.1 (Euryarchaeota); 16 of 23 orthologous groups present.

- AroD, 3-dehydroquinate dehydratase (COG0710; EC 4.2.1.10): L6E24_RS02075 (WP_257743077.1, 225 aa)
  3-dehydroquinate = 3-dehydroshikimate + H2O
- AroE, Shikimate 5-dehydrogenase (COG0169; EC 1.1.1.25): L6E24_RS08135 (WP_257744004.1, 438 aa)
  shikimate + NADP(+) = 3-dehydroshikimate + NADPH + H(+)
- AroK, Shikimate kinase (COG0703; EC 2.7.1.71): L6E24_RS08135 (WP_257744004.1, 438 aa)
  shikimate + ATP = 3-phosphoshikimate + ADP + H(+)
- AroA, 5-enolpyruvylshikimate-3-phosphate synthase (COG0128; EC 2.5.1.19): L6E24_RS08130 (WP_257741492.1, 434 aa)
  3-phosphoshikimate + phosphoenolpyruvate = 5-O-(1-carboxyvinyl)-3-phosphoshikimate + phosphate
- AroC, Chorismate synthase (COG0082; EC 4.2.3.5): L6E24_RS08140 (WP_257741493.1, 340 aa)
  5-O-(1-carboxyvinyl)-3-phosphoshikimate = chorismate + phosphate
- PheA, Chorismate mutase (COG1605; EC 5.4.99.5): L6E24_RS08845 (WP_257741622.1, 91 aa)
  chorismate = prephenate
- PheA2, Prephenate dehydratase (COG0077; EC 4.2.1.51): L6E24_RS08125 (WP_257741491.1, 275 aa)
  prephenate + H(+) = 3-phenylpyruvate + CO2 + H2O
- TyrA, Prephenate dehydrogenase (COG0287; EC 1.3.1.12): L6E24_RS08120 (WP_257741490.1, 279 aa)
  prephenate + NAD(+) = 3-(4-hydroxyphenyl)pyruvate + CO2 + NADH
- TrpE, Anthranilate/para-aminobenzoate synthases component I (COG0147): L6E24_RS00180 (WP_257742727.1, 554 aa)
- PabA, Anthranilate/para-aminobenzoate synthase component II (glutamine amidotransferase) (COG0512): L6E24_RS00175 (WP_257742726.1, 191 aa), L6E24_RS13825 (WP_257742534.1, 235 aa)
- TrpD, Anthranilate phosphoribosyltransferase glycosyltransferase domain (COG0547; EC 2.4.2.18): L6E24_RS00170 (WP_257742725.1, 341 aa)
  N-(5-phospho-beta-D-ribosyl)anthranilate + diphosphate = 5-phospho-alpha-D-ribose 1-diphosphate + anthranilate
- TrpF, Phosphoribosylanthranilate isomerase (COG0135; EC 5.3.1.24): L6E24_RS00160 (WP_257742722.1, 191 aa), L6E24_RS12635 (WP_257742329.1, 202 aa)
  N-(5-phospho-beta-D-ribosyl)anthranilate = 1-(2-carboxyphenylamino)-1-deoxy-D-ribulose 5-phosphate
- TrpC, Indole-3-glycerol phosphate synthase (COG0134; EC 4.1.1.48): L6E24_RS00165 (WP_257742723.1, 259 aa)
  1-(2-carboxyphenylamino)-1-deoxy-D-ribulose 5-phosphate + H(+) = (1S,2R)-1-C-(indol-3-yl)glycerol 3-phosphate + CO2 + H2O
- TrpA, Tryptophan synthase alpha chain (COG0159; EC 4.2.1.20): L6E24_RS00150 (WP_257742720.1, 299 aa)
  (1S,2R)-1-C-(indol-3-yl)glycerol 3-phosphate + L-serine = D-glyceraldehyde 3-phosphate + L-tryptophan + H2O
- TrpB, Tryptophan synthase beta chain (COG0133; EC 4.2.1.20): L6E24_RS00155 (WP_257742721.1, 398 aa)
  (1S,2R)-1-C-(indol-3-yl)glycerol 3-phosphate + L-serine = D-glyceraldehyde 3-phosphate + L-tryptophan + H2O
- TrpB2, Predicted alternative tryptophan synthase beta-subunit (paralog of TrpB) (COG1350; EC 4.2.1.20): L6E24_RS06710 (WP_257743927.1, 453 aa)
  (1S,2R)-1-C-(indol-3-yl)glycerol 3-phosphate + L-serine = D-glyceraldehyde 3-phosphate + L-tryptophan + H2O
Not found in this genome: AroGA (COG2876), AroG1 (COG0722), AroG2 (COG3200), AroB (COG0337), AroQ (COG0757), AroK2 (COG1685), AroH (COG4401)
